A KEGG organism pathway
Organism: Tatumella sp. TA1 (Prokaryotes > Bacteria > Enterobacteria > Tatumella)
Projected from a reference pathway through KEGG orthologs, so not all of it need apply to this organism.
Only part of this genome's gene assignments is listed here.

[Genes]
- dnaK (EFZ10_02745): molecular chaperone DnaK [K04043]
- groL (EFZ10_02190): chaperonin GroEL [K04077; EC 5.6.1.7]
- htpG (EFZ10_04010): molecular chaperone HtpG [K04079]

This pathway is Integrated stress response (ISR) signaling pathway - Tatumella sp. TA1.
KEGG pathway tatu04156
Class: Cellular Processes > Cell growth and death
